Organism: Roseospira navarrensis. Proteins placed by automatic annotation (unreviewed entries).

Sub-pathway: GDP-L-fucose from GDP-alpha-D-mannose
Step 2 of 2: GDP-L-fucose synthase (EC 1.1.1.271). Genes: fcl (GHC57_00450, A0A7X1ZAH5)
  GDP-beta-L-fucose + NADP(+) = GDP-4-dehydro-alpha-D-rhamnose + NADPH + H(+) [RHEA:18885]

Pathway: GDP-L-fucose biosynthesis via de novo pathway (nucleotide-sugar biosynthesis) in Roseospira navarrensis.
